A KEGG organism pathway
Organism: Spiroplasma platyhelix (Prokaryotes > Bacteria > Mycoplasmatota > Spiroplasma)
Derived from the reference map by orthology, which does not show that the pathway is active here.

## Reaction sequence 1
Step 1: Pyruvate + Thiamin diphosphate => 2-(alpha-Hydroxyethyl)thiamine diphosphate. Pyruvate + Thiamin diphosphate <=> 2-(alpha-Hydroxyethyl)thiamine diphosphate + CO2 (R00014, EC 1.2.4.1). Catalysed by pyruvate dehydrogenase E1 component subunit alpha: pdhA (SPLAT_v1c04840); pyruvate dehydrogenase E1 component subunit beta: pdhB (SPLAT_v1c04830).
Step 2: 2-(alpha-Hydroxyethyl)thiamine diphosphate + Enzyme N6-(lipoyl)lysine <=> [Dihydrolipoyllysine-residue acetyltransferase] S-acetyldihydrolipoyllysine + Thiamin diphosphate (R03270, EC 1.2.4.1). Catalysed by pyruvate dehydrogenase E1 component subunit alpha: pdhA; pyruvate dehydrogenase E1 component subunit beta: pdhB.
Step 3: [Dihydrolipoyllysine-residue acetyltransferase] S-acetyldihydrolipoyllysine <=> Acetyl-CoA + Enzyme N6-(dihydrolipoyl)lysine. Acetyl-CoA + Enzyme N6-(dihydrolipoyl)lysine <=> CoA + [Dihydrolipoyllysine-residue acetyltransferase] S-acetyldihydrolipoyllysine (R02569, EC 2.3.1.12). Catalysed by pyruvate dehydrogenase E2 component (dihydrolipoyllysine-residue acetyltransferase): pdhC (SPLAT_v1c04820).
- Alternative to steps 1-3: Pyruvate => Acetyl-CoA. Pyruvate + CoA + NAD+ <=> Acetyl-CoA + CO2 + NADH + H+ (R00209, EC 1.2.1.104). Catalysed by pyruvate dehydrogenase E1 component subunit alpha: pdhA; pyruvate dehydrogenase E1 component subunit beta: pdhB; dihydrolipoyl dehydrogenase: pdhD (SPLAT_v1c02130); pyruvate dehydrogenase E2 component (dihydrolipoyllysine-residue acetyltransferase): pdhC.
Step 4: Enzyme N6-(dihydrolipoyl)lysine <=> Enzyme N6-(lipoyl)lysine. Enzyme N6-(dihydrolipoyl)lysine + NAD+ <=> Enzyme N6-(lipoyl)lysine + NADH + H+ (R07618, EC 1.8.1.4). Catalysed by dihydrolipoyl dehydrogenase: pdhD.

This pathway is Citrate cycle (TCA cycle) - Spiroplasma platyhelix.
KEGG pathway splt00020
Class: Metabolism > Carbohydrate metabolism

The citrate cycle (TCA cycle, Krebs cycle) is an important aerobic pathway for the final steps of the oxidation of carbohydrates and fatty acids. The cycle starts with acetyl-CoA, the activated form of acetate, derived from glycolysis and pyruvate oxidation for carbohydrates and from beta oxidation of fatty acids. The two-carbon acetyl group in acetyl-CoA is transferred to the four-carbon compound of oxaloacetate to form the six-carbon compound of citrate. In a series of reactions two carbons in citrate are oxidized to CO2 and the reaction pathway supplies NADH for use in the oxidative phosphorylation and other metabolic processes. The pathway also supplies important precursor metabolites including 2-oxoglutarate. At the end of the cycle the remaining four-carbon part is transformed back to oxaloacetate. According to the genome sequence data, many organisms seem to lack genes for the full cycle, but contain genes for specific segments.

## Modules complete in this genome
- Pyruvate oxidation, pyruvate => acetyl-CoA (M00307)
